A pathway in Bos taurus.

Interactions:
- PORCN -> (WNT3A, WNT7A, WNT11, WNT1, WNT5B, WNT2, WNT2B, WNT6, WNT5A, WNT16, WNT4, WNT3, WNT10B, WNT7B, WNT10A) (dashed line)
- (WNT3A, WNT7A, WNT11, WNT1, WNT5B, WNT2, WNT2B, WNT6, WNT5A, WNT16, WNT4, WNT3, WNT10B, WNT7B, WNT10A) binds (FZD3, FZD8, LRP5, FZD10, FZD7, SFRP4, FZD1, LRP6, FZD6, FZD5, FZD9, FZD2) (inhibited by SERPINF1, (SFRP1, SFRP2, SFRP4, SFRP5))
- (FZD3, FZD8, LRP5, FZD10, FZD7, SFRP4, FZD1, LRP6, FZD6, FZD5, FZD9, FZD2) -> (DVL3, DVL2, DVL1)
- (DVL3, DVL2, DVL1) -| GSK3B
- WIF1 -| (WNT3A, WNT7A, WNT11, WNT1, WNT5B, WNT2, WNT2B, WNT6, WNT5A, WNT16, WNT4, WNT3, WNT10B, WNT7B, WNT10A)
- NOTUM -| (WNT3A, WNT7A, WNT11, WNT1, WNT5B, WNT2, WNT2B, WNT6, WNT5A, WNT16, WNT4, WNT3, WNT10B, WNT7B, WNT10A)
- (DKK1, DKK2, DKK4) -| (FZD3, FZD8, LRP5, FZD10, FZD7, SFRP4, FZD1, LRP6, FZD6, FZD5, FZD9, FZD2)
- CER1 -| (WNT3A, WNT7A, WNT11, WNT1, WNT5B, WNT2, WNT2B, WNT6, WNT5A, WNT16, WNT4, WNT3, WNT10B, WNT7B, WNT10A)
- SOST -| (FZD3, FZD8, LRP5, FZD10, FZD7, SFRP4, FZD1, LRP6, FZD6, FZD5, FZD9, FZD2)
- KREMEN1 -| LRP6
- (NKD1, NKD2) -| (DVL3, DVL2, DVL1)
- CXXC4 -| (DVL3, DVL2, DVL1)
- SENP2 -| (DVL3, DVL2, DVL1)
- (bta-mir-16b, bta-mir-16a (MIR16A)) -| CDK6 (inhibited by (HNRNPK, MYU))
- CDK6 -> [Cell cycle progression] (dashed line)
- lnc34A -| MIR34A
- MIR34A -| CTNNB1
- CTNNB1 -> CTNNB1 {P at Ser33, P at Thr41} (catalysed by GSK3B)
- CTNNB1 -> (LEF1 {P at Thr265, P at Ser132, P at Ser200, P at Ser166, P at Thr155}, TCF7L1, TCF7L2 {P at Thr212, P at Thr201}, TCF7, CTNNB1) (inhibited by CTNNBIP1, CHD8, SOX17)
- CTNNB1 {P at Ser33, P at Thr41} -> [26S Proteasome Degradation]
- (LEF1 {P at Thr265, P at Ser132, P at Ser200, P at Ser166, P at Thr155}, TCF7L1, TCF7L2 {P at Thr212, P at Thr201}, TCF7, CTNNB1) drives transcription or translation of Wnt target genes (PLAU, CCND1, JUN, CCND3, FOSL1, MYC, CCND2)
- (LEF1 {P at Thr265, P at Ser132, P at Ser200, P at Ser166, P at Thr155}, TCF7L1, TCF7L2 {P at Thr212, P at Thr201}, TCF7, CTNNB1) -> (TCF3, ASBEL)
- Wnt target genes (PLAU, CCND1, JUN, CCND3, FOSL1, MYC, CCND2) -> Proliferation Migration, invasion Stem cell maintenance
- (TCF3, ASBEL) -| ATF3
- [MAPK Signaling] -> MAP3K7 (dashed line)
- MAP3K7 -| NLK
- NLK -| (LEF1 {P at Thr265, P at Ser132, P at Ser200, P at Ser166, P at Thr155}, TCF7L1, TCF7L2 {P at Thr212, P at Thr201}, TCF7, CTNNB1)
- (MACROH2A2, H19) -> CDK8
- CDK8 -> CTNNB1
- (HNRNPU, H19) -| Wnt target genes (PLAU, CCND1, JUN, CCND3, FOSL1, MYC, CCND2)
- MYC => MYU
- MYC => H19
- MYC -> H19
- H19 -| NKD1
- NKD1 => NKD1
- RBM5-AS1 -> CTNNB1
- (CTBP1, CTBP2) -| (LEF1 {P at Thr265, P at Ser132, P at Ser200, P at Ser166, P at Thr155}, TCF7L1, TCF7L2 {P at Thr212, P at Thr201}, TCF7, CTNNB1)
- CCAL -| TFAP2A
- TFAP2A -| (LEF1 {P at Thr265, P at Ser132, P at Ser200, P at Ser166, P at Thr155}, TCF7L1, TCF7L2 {P at Thr212, P at Thr201}, TCF7, CTNNB1)

Also drawn, without a connecting line: (ROR1, RYK, ROR2); (CSNK2B, CSNK2A1, CSNK2A2); (FRAT1, FRAT2); (CSNK1B, CSNK1A1L); CSNK1E; AXIN2; APC2; RUVBL1

Genes and proteins (95): APC2, DVL3, PLAU, RUVBL1, FRAT1, GSK3B, CSNK2B, APC, WNT3A, FZD3, LEF1, HNRNPK, CSNK1E, CCND1, FZD8, TCF7L1, WNT7A, CDK6, TCF7L2, WNT11, WNT1, JUN, LRP5, FZD10, FZD7, MIR34A, WNT5B, CTNNB1, WNT2, TCF3, CSNK1B, WNT2B, SFRP4, DVL2, WNT6, CCND3, EZH2, WNT5A, ROR1, FZD1, LRP6, KREMEN1, WNT16, FZD6, RYK, WNT4, WNT3, CSNK2A1, AXIN1, WNT10B, MAP3K7, FZD5, WNT7B, DVL1, CHD8, WNT10A, CDK8, FOSL1, MACROH2A2, MYC, CSNK2A2, CCND2, TFAP2A, FZD9, ATF3, TCF7, FZD2, ROR2, DKK1, DKK2, DKK4, SOST, SERPINF1, FRAT2, SFRP1, SFRP2, SFRP5, NOTUM, CER1, WIF1, PORCN, NKD1, NKD2, CXXC4, SENP2, NLK, CTNNBIP1, SOX17, CTBP1, CTBP2, bta-mir-16b, MIR16A, H19, HNRNPU, AXIN2

This is the pathway: lncRNA in canonical Wnt signaling and colorectal cancer
Organism: Bos taurus. WikiPathways WP4258.
This pathway was inferred from Homo sapiens pathway WP4258.gpml (WP4258_r137066) with a 89.0% conversion rate.
Classified as: Wnt signaling pathway; disease pathway; Wnt signaling, canonical pathway; colorectal cancer pathway; cancer pathway; colorectal cancer

Long non-coding RNAs (lncRNAs) have emerged as significant players in colorectal cancer pathogenesis. This pathway represents a review of long non-coding RNA (LncRNA) involvement in canonical Wnt signaling as it relates to colorectal cancer. 

The pathway is adapted from Shen et al. Phosphorylation sites were added based on information from PhosphoSitePlus (R), www.phosphosite.org.

Linked pathways: MAPK Signaling; Cell cycle progression; 26S Proteasome Degradation
Diagram labels: Activating mutation; Inactivating mutation; Legend; lncRNA; miRNA; Cytoplasm; Scaffold; Nucleus; Transcriptional Activation
Notes on components:
- GSK3B: MOUSE:KG38 MOUSE
References:
- Shen P et al. (2017) To Wnt or Lose: The Missing Non-Coding Linc in Colorectal Cancer. Int J Mol Sci. PMID 28930145
- Hornbeck PV et al. (2015) PhosphoSitePlus, 2014: mutations, PTMs and recalibrations. Nucleic Acids Res. PMID 25514926